Pseudosulfitobacter pseudonitzschiae MC52-68

Carbohydrate-active enzymes of this genome, by CAZy family (locus or protein name [GenBank protein]).
Taxonomy ID: 1402135
Lineage: cellular organisms; Bacteria; Pseudomonadati; Pseudomonadota; Alphaproteobacteria; Rhodobacterales; Roseobacteraceae; Pseudosulfitobacter
Glycoside Hydrolases (GH) in 24 proteins; GlycosylTransferases (GT) in 53 proteins; Carbohydrate Esterases (CE) in 2 proteins; Carbohydrate-Binding Modules (CBM) in 2 proteins

GH3 (1): LOE44_04375 (NagZ) [UFF83999.1]
GH8 (1): LOE44_17965 [UFF82922.1]
GH13 (1): LOE44_18185 [UFF82964.1]
GH23 (7): LOE44_13205 [UFF82030.1]; LOE44_23650 [UFF85904.1]; LOE44_23670 [UFF85986.1]; LOE44_01335 [UFF83425.1]; LOE44_08790 [UFF84823.1]; LOE44_07610 [UFF84602.1]; LOE44_06965 [UFF84485.1]
GH24 (3): LOE44_04025 [UFF85029.1]; LOE44_06560 [UFF84408.1]; LOE44_05940 [UFF84295.1]
GH25 (1): LOE44_18935 [UFF83107.1]
GH39 (1): LOE44_17300 [UFF82795.1]
GH102 (1): LOE44_15375 [UFF82442.1]
GH103 (4): LOE44_07740 [UFF84625.1]; LOE44_17510 [UFF82837.1]; LOE44_12490 [UFF81896.1]; LOE44_15020 [UFF82372.1]
GH105 (1): LOE44_20210 [UFF85196.1]
GH108 (1): LOE44_03370 [UFF83810.1]
GH186 (1): LOE44_00565 [UFF83278.1]
GHnc (1): LOE44_14250 [UFF82223.1]
GT1 (2): LOE44_18350 [UFF82994.1]; LOE44_18330 [UFF82991.1]
GT2 (11): LOE44_19245 [UFF83167.1]; LOE44_19470 [UFF85303.1]; LOE44_19475 [UFF85304.1]; LOE44_08625 [UFF84793.1]; LOE44_01590 [UFF83475.1]; LOE44_00560 (MdoH) [UFF83277.1]; LOE44_17955 [UFF82920.1]; LOE44_19250 [UFF83168.1]; LOE44_09800 [UFF81385.1]; LOE44_16010 [UFF82562.1]; LOE44_19455 [UFF85300.1]
GT4 (14): LOE44_02835 [UFF83709.1]; LOE44_16245 [UFF82607.1]; LOE44_19260 [UFF85264.1]; LOE44_08520 [UFF84774.1]; LOE44_20475 [UFF85236.1]; LOE44_17240 [UFF82784.1]; LOE44_18345 [UFF82993.1]; LOE44_19255 [UFF83169.1]; LOE44_16025 [UFF82565.1]; LOE44_17275 [UFF82791.1]; LOE44_20470 [UFF85235.1]; LOE44_18340 (fragment) [UFF85139.1]; LOE44_07160 [UFF84517.1]; LOE44_23540 [UFF85885.1]
GT11 (1): LOE44_14175 [UFF82208.1]
GT14 (2): LOE44_16035 [UFF82566.1]; LOE44_13435 [UFF82075.1]
GT19 (1): LOE44_06875 (LpxB) [UFF84469.1]
GT25 (2): LOE44_07055 [UFF84499.1]; LOE44_14160 [UFF82205.1]
GT26 (1): LOE44_19215 [UFF83161.1]
GT28 (1): LOE44_02590 [UFF83664.1]
GT30 (2): LOE44_02840 [UFF83710.1]; LOE44_14395 [UFF82252.1]
GT32 (2): LOE44_09990 [UFF81423.1]; LOE44_16655 [UFF82683.1]
GT51 (4): LOE44_16160 (MtgA) [UFF82590.1]; LOE44_04165 [UFF83959.1]; LOE44_13395 [UFF82068.1]; LOE44_14820 (PbpC) [UFF82335.1]
GT81 (1): LOE44_17460 [UFF82827.1]
GT107+GT107 (1): LOE44_11405 [UFF81690.1]
GT119 (2): LOE44_17685 (RodA) [UFF82871.1]; LOE44_02585 (FtsW) [UFF83663.1]
GTnc (6): LOE44_03300 [UFF85024.1]; LOE44_03290 [UFF83795.1]; LOE44_20615 [UFF85263.1]; LOE44_17245 [UFF82785.1]; LOE44_10695 [UFF81554.1]; LOE44_07050 [UFF84498.1]
CE4 (1): LOE44_22510 (PuuE) [UFF85803.1]
CE11 (1): LOE44_02640 (LpxC) [UFF83673.1]
CBM50 (1): LOE44_07910 [UFF84657.1]
CBM50+CBM50 (1): LOE44_03190 [UFF83776.1]